7,8-dihydroneopterin triphosphate biosynthesis in Mycobacterium lehmannii

Class: Cofactor biosynthesis. Proteins placed by automatic annotation (unreviewed entries).

Sub-pathway: 7,8-dihydroneopterin triphosphate from GTP
Step 1 of 1: GTP cyclohydrolase I (EC 3.5.4.16). Genes: folE (AU192_22505, A0A101A1B6)
  GTP + H2O = 7,8-dihydroneopterin 3'-triphosphate + formate + H(+) [RHEA:17473]
